# Protein biosynthesis > ribosome biogenesis > large ribosomal subunit (LSU) > LSU processome > pre-60S ribosomal subunit nuclear assembly > PES-BOP1-WDR12 (PeBoW) complex

Organism: Davidia involucrata
Source: MapMan bin assignment (PLAZA 5.0)

Protein biosynthesis > ribosome biogenesis > large ribosomal subunit (LSU) > LSU processome > pre-60S ribosomal subunit nuclear assembly > PES-BOP1-WDR12 (PeBoW) complex > component PES (2):
Dinv33444, Dinv35104

Protein biosynthesis > ribosome biogenesis > large ribosomal subunit (LSU) > LSU processome > pre-60S ribosomal subunit nuclear assembly > PES-BOP1-WDR12 (PeBoW) complex > component BOP1 (2):
Dinv19398, Dinv07474

Protein biosynthesis > ribosome biogenesis > large ribosomal subunit (LSU) > LSU processome > pre-60S ribosomal subunit nuclear assembly > PES-BOP1-WDR12 (PeBoW) complex > component WDR12 (2):
- Dinv34945
- Dinv33825

Identifier: 17.1.2.2.1.10
Parent bin: Protein biosynthesis > ribosome biogenesis > large ribosomal subunit (LSU) > LSU processome > pre-60S ribosomal subunit nuclear assembly
Child terms with annotated genes: Protein biosynthesis > ribosome biogenesis > large ribosomal subunit (LSU) > LSU processome > pre-60S ribosomal subunit nuclear assembly > PES-BOP1-WDR12 (PeBoW) complex > component PES (2); Protein biosynthesis > ribosome biogenesis > large ribosomal subunit (LSU) > LSU processome > pre-60S ribosomal subunit nuclear assembly > PES-BOP1-WDR12 (PeBoW) complex > component BOP1 (2); Protein biosynthesis > ribosome biogenesis > large ribosomal subunit (LSU) > LSU processome > pre-60S ribosomal subunit nuclear assembly > PES-BOP1-WDR12 (PeBoW) complex > component WDR12 (2)
